A KEGG organism pathway
Organism: Pyrococcus kukulkanii (Prokaryotes > Archaea > Methanobacteriota > Pyrococcus)
The steps and any description are KEGG's general ones. This genome's genes are matched to them by orthology.
Only part of this genome's gene assignments is listed here.

Reactions
* Acetoacetyl-CoA => Acetyl-CoA. 2 Acetyl-CoA <=> CoA + Acetoacetyl-CoA (R00238, EC 2.3.1.9). Catalysed by acetyl-CoA C-acetyltransferase: TQ32_04835.

Name of this pathway: Tryptophan metabolism - Pyrococcus kukulkanii
KEGG pathway pyc00380
Class: Metabolism > Amino acid metabolism
